A KEGG organism pathway
Organism: Streptomyces solicathayae (Prokaryotes > Bacteria > Actinomycetota > Streptomyces)
Derived from the reference map by orthology, which does not show that the pathway is active here.
Only part of this genome's gene assignments is listed here.

Reactions:
- Homogentisate => 4-Maleylacetoacetate. Homogentisate + Oxygen <=> 4-Maleylacetoacetate (R02519, EC 1.13.11.5). Catalysed by homogentisate 1,2-dioxygenase: hmgA (R2D22_29455).
- 4-Fumarylacetoacetate => Fumarate + Acetoacetate. Acetoacetate + Fumarate <=> 4-Fumarylacetoacetate + H2O (R01364, EC 3.7.1.2). Catalysed by fumarylacetoacetase: fahA (R2D22_15715).

Name of this pathway: Styrene degradation - Streptomyces solicathayae
KEGG pathway ssli00643
Class: Metabolism > Xenobiotics biodegradation and metabolism
